Fatty acid biosynthesis in Penicillium vulpinum

Class: Lipid metabolism. Proteins placed by automatic annotation (unreviewed entries).

Member: very-long-chain (3R)-3-hydroxyacyl-CoA dehydratase (EC 4.2.1.134). Genes: PENVUL_c048G01410 (A0A1V6RGB8)
  a very-long-chain (3R)-3-hydroxyacyl-CoA = a very-long-chain (2E)-enoyl-CoA + H2O [RHEA:45812]
Member: very-long-chain 3-oxoacyl-CoA reductase (EC 1.1.1.330). Genes: PENVUL_c065G08790 (A0A1V6RCU7)
  a very-long-chain (3R)-3-hydroxyacyl-CoA + NADP(+) = a very-long-chain 3-oxoacyl-CoA + NADPH + H(+) [RHEA:48680]
